Pathway: Mitophagy - yeast - Gloeophyllum trabeum
KEGG pathway gtr04139
Organism: Gloeophyllum trabeum (Eukaryotes > Fungi > Basidiomycetes > Agaricomycetes)
Genes are placed on KEGG's reference pathway by orthology. The organism may not use every step.
Class: Cellular Processes > Transport and catabolism

Mitophagy, which refers to the selective elimination of impaired or excessive mitochondria, is considered to be the main mechanism for mitochondria quality and quantity control. In yeast, oxidative stress or inhibition of TOR induces expression of Agt32, the indispensable mitochondrial outer membrane receptor. Direct phosphorylation of Atg32 by CK2 triggers mitophagy, and two mitogen-activated protein kinase (MAPK) signal transduction pathways are also important in this process. Atg11 is an adaptor protein for selective autophagy, and recruits the cargo to the phagophore assembly site (PAS), where the autophagosome is generated. Then Atg32-Atg8 interaction enhances the formation of the autophagosome surrounding the mitochondria, which finally fuses with vacuoles for degradation. Atg32-Atg11 interaction may also be regulated by Yme1-mediated processing of Atg32, as well as by mitochondrial fission machinery. Some factors have been suggested to positively or negatively regulate the mitophagy via different mechanisms, including Atg1, Atg33, Mss4, Fmc1, Mdm38, Mip1, and Ubp3-Bre5 deubiquitination complex.

Interactions and regulation (reference wiring, genes placed by orthology)
* Sirolimus (JAN/USAN/INN) is linked to GLOTRDRAFT_115772 [MTOR] (relation type not given).
* GLOTRDRAFT_115772 [MTOR] activates the complex of GLOTRDRAFT_73894 [SNRPD3] + GLOTRDRAFT_139874 [SIN3A]/GLOTRDRAFT_67792 [SIN3A].
* GLOTRDRAFT_55934 [SSK1] indirectly activates GLOTRDRAFT_74025 [PBS2].
* GLOTRDRAFT_74025 [PBS2] activates GLOTRDRAFT_108750 [P38] by phosphorylation.
* GLOTRDRAFT_108750 [P38] indirectly activates GLOTRDRAFT_109241 [CSNK2A] group (GLOTRDRAFT_109241 [CSNK2A], GLOTRDRAFT_74466 [CSNK2A], GLOTRDRAFT_136325 [CSNK2B], GLOTRDRAFT_44457 [CSNK2B]).
* GLOTRDRAFT_39064 [MKK1_2]/GLOTRDRAFT_41026 [MKK1_2] activates GLOTRDRAFT_99968 [MAPK7] by phosphorylation.
* GLOTRDRAFT_59766 [FIS1] activates GLOTRDRAFT_115554 [DNM1L].
* The complex of GLOTRDRAFT_54973 [MDM34] + GLOTRDRAFT_55285 [MDM10] + GLOTRDRAFT_126268 [MDM12] + GLOTRDRAFT_31727 [MMM1] activates GLOTRDRAFT_115554 [DNM1L].

Genes
* GLOTRDRAFT_115772: FAT-domain-containing protein [K07203; EC 2.7.11.1]
* GLOTRDRAFT_73894: Sm-like ribonucleo protein [K11088]
* GLOTRDRAFT_139874: hypothetical protein [K11644]
* GLOTRDRAFT_67792: hypothetical protein [K11644]
* GLOTRDRAFT_98810: ATP-dependent metallopeptidase Hfl [K08955; EC 3.4.24.-]
* GLOTRDRAFT_130101: hypothetical protein [K02677; EC 2.7.11.13]
* GLOTRDRAFT_39064: kinase-like protein [K08294; EC 2.7.12.2]
* GLOTRDRAFT_41026: kinase-like protein [K08294; EC 2.7.12.2]
* GLOTRDRAFT_99968: Pkinase-domain-containing protein [K04464; EC 2.7.11.24]
* GLOTRDRAFT_55934: hypothetical protein [K11233]
* GLOTRDRAFT_74025: kinase-like protein [K11227; EC 2.7.12.2]
* GLOTRDRAFT_108750: mitogen activated protein kinase [K04441; EC 2.7.11.24]
* GLOTRDRAFT_109241: Pkinase-domain-containing protein [K03097; EC 2.7.11.1]
* GLOTRDRAFT_74466: kinase-like protein [K03097; EC 2.7.11.1]
* GLOTRDRAFT_136325: hypothetical protein [K03115]
* GLOTRDRAFT_44457: hypothetical protein [K03115]
* GLOTRDRAFT_59766: mitochondrial fission 1 protein [K17969]
* GLOTRDRAFT_115554: hypothetical protein [K17065; EC 3.6.5.5]
* GLOTRDRAFT_54973: hypothetical protein [K17775]
* GLOTRDRAFT_55285: mitochondrial distribution and morphology protein 10 [K17774]
* GLOTRDRAFT_126268: hypothetical protein [K17765]
* GLOTRDRAFT_31727: hypothetical protein [K17764]
* GLOTRDRAFT_72928: autophagy-like protein 8 precursor [K08341]
* GLOTRDRAFT_134333: kinase-like protein [K08269; EC 2.7.11.1]
* GLOTRDRAFT_50485: kinase-like protein [K08269; EC 2.7.11.1]
* GLOTRDRAFT_124309: protein serine/threonine phosphatase 2C [K19708; EC 3.1.3.16, 3.1.3.43]
* GLOTRDRAFT_47223: SAICAR synthase-like protein [K00889; EC 2.7.1.68]
* GLOTRDRAFT_55630: hypothetical protein [K18191]
* GLOTRDRAFT_48389: hypothetical protein [K02332; EC 2.7.7.7]
* GLOTRDRAFT_18493: hypothetical protein [K17800]
* GLOTRDRAFT_109905: cysteine proteinase [K11841; EC 3.4.19.12]
